# Other glycan degradation - Allomuricauda ruestringensis
KEGG pathway mrs00511
Organism: Allomuricauda ruestringensis (Prokaryotes > Bacteria > Bacteroidota > Flagellimonas)
Genes are placed on KEGG's reference pathway by orthology. The organism may not use every step.
Class: Metabolism > Glycan biosynthesis and metabolism

[Genes]
* Murru_0548: exo-alpha-sialidase [K01186; EC 3.2.1.18]
* Murru_0569: Beta-galactosidase [K01190; EC 3.2.1.23]
* Murru_0331: Beta-N-acetylhexosaminidase [K12373; EC 3.2.1.52]
* Murru_0070: glycoside hydrolase family 29 (alpha-L-fucosidase) [K01206; EC 3.2.1.51]
* Murru_0543: Alpha-L-fucosidase [K01206; EC 3.2.1.51]
* Murru_1838: N(4)-(beta-N-acetylglucosaminyl)-L-asparaginase [K01444; EC 3.5.1.26]
